A KEGG organism pathway
Organism: Natrialbaceae archaeon AArc-T1-2 (Prokaryotes > Archaea > Methanobacteriota > Natrarchaeobaculum)
Projected from a reference pathway through KEGG orthologs, so not all of it need apply to this organism.

[Interactions and regulation (reference wiring, genes placed by orthology)]
- QQ977_12745 [MMAB] activates Cob(II)alamin by binding.
- Cobamide coenzyme binds meaB.

[Genes]
- QQ977_12745: cob(I)yrinic acid a,c-diamide adenosyltransferase [K00798; EC 2.5.1.17]
- meaB (QQ977_08860): methylmalonyl Co-A mutase-associated GTPase MeaB [K07588; EC 3.6.5.-]

Name of this pathway: Cobalamin transport and metabolism - Natrialbaceae archaeon AArc-T1-2
KEGG pathway nara04980
Class: Organismal Systems > Digestive system
